One subsystem of EMBL GEMs Leptospira borgpetersenii serovar Hardjo bovis str L550, a genome-scale metabolic model of Leptospira borgpetersenii serovar Hardjo bovis str L550: 3 reactions and 1 gene.
The model file names no subsystems; reactions are grouped by the subsystem or pathway that their identifiers have in BiGG, VMH, KEGG or MetaCyc, so a group may be only a fragment of its pathway.

reaction | equation | compartment | EC | gene rule | PMID
FMN reductase  NADPH dependent | FMN + H+ + NADPH => NADP+ + Flavin mononucleotide reduced | cytosol | - | - | -
Menauinol oxidase  72 protons | 4 H+ [cytosol] + 0.5 O2 [cytosol] + Menaquinol 7 [cytosol] => H2O [cytosol] + 4 H+ [extracellular space] + Menaquinone 7 [cytosol] | several | - | - | -
NADH dehydrogenase  Menaquinone 7  no proton | H+ + NADH + Menaquinone 7 => NAD+ + Menaquinol 7 | cytosol | - | WP_011671259.1 | -

Subsystem: Membrane bioenergetics